MapMan bin: Cytoskeleton organisation > microfilament network > myosin microfilament-based motor protein activities > class XI myosin
Species: Dioscorea dumetorum
Database: MapMan bin assignment (PLAZA 5.0)
Identifier: 20.2.4.1
Parent bin: Cytoskeleton organisation > microfilament network > myosin microfilament-based motor protein activities

Genes assigned to this bin (10):
DDU407G0196, DDU888G0017, DDU274G0295, DDU871G0001, DDU314G0030, DDU002G0295, DDU185G0008, DDU366G0008, DDU597G0004, DDU550G0217
